Vitamin B12 metabolism in Bifidobacterium pseudocatenulatum ERR2221142
Subsystem of AGORA2 Bifidobacterium pseudocatenulatum ERR2221142, a genome-scale metabolic model of Bifidobacterium pseudocatenulatum ERR2221142, version 2.01. It holds 10 reactions.

- ATP + Cobinamide + H+ <-> Adenosyl cobinamide + triphosphate(5-) in the cytosol. Cobinamide adenyltransferase (EC 2.5.1.17), no gene assigned. MetaNetX MNXR81868.
- Adenosyl cobinamide + ATP -> Adenosyl cobinamide phosphate + ADP + H+ in the cytosol. Adenosyl cobinamide kinase (EC 2.7.1.156), no gene assigned. MetaNetX MNXR81559.
- Adenosyl cobinamide phosphate + GTP + H+ -> Adenosine-GDP-cobinamide + Diphosphate in the cytosol. Adenosyl cobinamide phosphate guanyltransferase (EC 2.7.1.156), no gene assigned. MetaNetX MNXR356.
- Adenosine-GDP-cobinamide + N1-(alpha-D-ribosyl)-5,6-dimethylbenzimidazole -> Adenosylcobalamin + GMP + H+ in the cytosol. Adenosylcobalamin 5-phosphate synthase (EC 3.1.3.73), no gene assigned. MetaNetX MNXR81563.
- 2 S-Adenosyl-L-methionine + Coproporphyrinogen III -> 2 CO2 + 2 5-Deoxyadenosine + 2 L-methionine + Protoporphyrinogen IX in the cytosol. Oxygen Independent coproporphyrinogen-III oxidase (EC 1.3.99.22), no gene assigned. MetaNetX MNXR1273.
- 3 Fumarate + Protoporphyrinogen IX -> Protoporphyrin + 3 Succinate in the cytosol. protoporphyrinogen oxidase (anaerobic) (EC 1.3.3.4), no gene assigned. MetaNetX MNXR69778.
- N1-(5-Phospho-alpha-D-ribosyl)-5,6-dimethylbenzimidazole + H2O -> phosphate + N1-(alpha-D-ribosyl)-5,6-dimethylbenzimidazole in the cytosol. alpha-ribazole 5-phosphate phosphatase (EC 3.1.3.-), no gene assigned. MetaNetX MNXR4671.
- 2 S-Adenosyl-L-methionine + Uroporphyrinogen III -> 2 S-Adenosyl-L-homocysteine + dihydrosirohydrochlorin + H+ in the cytosol. uroporphyrinogen methyltransferase (EC 2.1.1.107), no gene assigned. MetaNetX MNXR5286.
- dihydrosirohydrochlorin + NAD+ -> H+ + NADH + sirohydrochlorin in the cytosol. sirohydrochlorin dehydrogenase (NAD) (EC 1.3.1.76, 2.1.1.107), no gene assigned. MetaNetX MNXR69898.
- Fe2+ + sirohydrochlorin -> 3 H+ + Siroheme in the cytosol. sirohydrochlorin ferrochelatase (EC 2.1.1.107, 1.3.1.76, 4.99.1.4), no gene assigned. MetaNetX MNXR69900.